Path2Models BMID000000142775: Zeatin biosynthesis
Organism: Phaeobacter gallaeciensis (strain ATCC 700781 / DSM 17395 / CIP 105210 / NBRC 16654 / BS107)
1 reaction and 1 gene.
The model assigns no subsystems; reactions are grouped by the KEGG pathway of their KEGG reaction, so a group may be only a fragment of its pathway. Arrows are two-way because the pipeline did not curate directions.

reaction | equation | compartment | EC | gene rule | PMID
delta2-isopentenyl-diphosphate:tRNA isopentenyltransferase | Dimethylallyl diphosphate + polynucleotide ⇌ diphosphate(3-) + tRNA containing 6-isopentenyladenosine | intracellular | 2.5.1.75, 2.5.1.8 | PGA1_c14200 | -